One subsystem of 2029117.3 (emmamglass/ProbioticsAndWomensHealth), a genome-scale metabolic model of Vandammella animalimorsus: 18 reactions and 22 genes.
The model file names no subsystems; reactions are grouped by the subsystem or pathway that their identifiers have in BiGG, VMH, KEGG or MetaCyc, so a group may be only a fragment of its pathway.
The model names genes by KEGG entries, such as afa:UZ73_03775. These are probably homologs, not this organism's own genes.

- O2 + 2,5-Dihydroxypyridine → H+ + N-Formyl maleamic acid in the cytosol. 2,5-Dihydroxypyridine:Oxygen 5,6-Oxidoreductase (EC 1.13.11.9), encoded by afa:UZ73_03775.
- NADP + L-Aspartate ⇌ Iminoaspartate + NADPH + H+ in the cytosol. L-aspartate:NADP+ oxidoreductase (deaminating) (EC 1.4.1.21), encoded by boj:CBF45_01120.
- NAD + L-Aspartate ⇌ NADH + H+ + Iminoaspartate in the cytosol. L-aspartate:NAD+ oxidoreductase (deaminating) (EC 1.4.1.21), encoded by boj:CBF45_01120.
- Glycerone-phosphate + Iminoaspartate → Quinolinate + 2 H2O + Phosphate + H+ in the cytosol. Quinolinate Synthase (EC 2.5.1.72), encoded by saga:M5M_19155.
- 2,3-Dimethylmalate ⇌ Propionate + Pyruvate in the cytosol. 2,3-Dimethylmalate pyruvate-lyase (EC 4.1.3.32), encoded by diz:CT688_06965.
- Methylitaconate ⇌ Dimethylmaleic acid in the cytosol. Methylitaconate delta2-delta3-isomerase (EC 5.3.3.6), encoded by dku:Desku_3124.
- ATP + NAD ⇌ NADP + ADP + H+ in the cytosol. Rxnbwi-19.X (EC 2.7.1.23), encoded by actn:L083_6440 or melm:C7H73_13495.
- H2O + NAD → AMP + 2 H+ + Nicotinamide ribonucleotide in the cytosol. NAD diphosphatase (EC 3.6.1.22, 3.6.1.9), encoded by acio:EAG14_06690 or mela:C6568_14515.
- Nicotinamide ribonucleotide + H2O ⇌ N-Ribosylnicotinamide + Phosphate in the cytosol. Nicotinamide ribonucleotide phosphohydrolase (EC 3.1.3.5), encoded by acel:acsn021_34180 or mdv:C5Q96_06450 or acra:BSY15_2807.
- ATP + Nicotinamide ribonucleotide ⇌ NAD + PPi in the cytosol. Atp:Nicotinamide-Nucleotide Adenylyltransferase, Nucleus (EC 2.7.7.1, 2.7.7.18), encoded by adk:Alide2_0776 or gdj:Gdia_1083.
- H2O + Nicotinamide ribonucleotide ⇌ NH3 + Nicotinate ribonucleotide in the cytosol. Nicotinamide-D-ribonucleotide amidohydrolase (EC 3.5.1.42), encoded by melm:C7H73_01500.
- Nicotinate ribonucleotide + PPi ⇌ Niacin + PRPP in the cytosol. Nicotinate Phosphoribosyltransferase (EC 2.4.2.11), encoded by drg:H9K76_03770 or aaxa:NCTC10138_01451.
- H2O + Nicotinate ribonucleotide → Nicotinate D-ribonucleoside + Phosphate in the cytosol. Nicotinate D-ribonucleotide phosphohydrolase (EC 3.1.3.5), encoded by acel:acsn021_34180 or mdv:C5Q96_06450 or acra:BSY15_2807.
- Deamido-NAD + H2O ⇌ AMP + 2 H+ + Nicotinate ribonucleotide in the cytosol. Deamino-NAD+ nucleotidohydrolase (EC 3.6.1.22, 3.6.1.9), encoded by acio:EAG14_06690 or mela:C6568_14515.
- ATP + Nicotinate ribonucleotide → PPi + Deamido-NAD in the cytosol. Atp:Nicotinamide-Nucleotide Adenylyltransferase, Nucleus (EC 2.7.7.1, 2.7.7.18), encoded by adk:Alide2_0776 or gdj:Gdia_1083.
- H2O + ATP + L-Glutamine + Deamido-NAD → NAD + PPi + AMP + L-Glutamate + 2 H+ in the cytosol. Nad(+) Synthase (Glutamine-Hydrolysing) (EC 6.3.5.1), encoded by lhk:LHK_01269 or cbaa:SRAA_1589.
- H2O + Nicotinamide ribonucleotide ⇌ H+ + Nicotinamide + alpha-D-Ribose 5-phosphate in the cytosol. Nicotinamide D-Ribonucleotide Phosphoribohydrolase (EC 3.2.2.14), no gene assigned.
- NAD + NADPH ⇌ NADH + NADP in the cytosol. Nad(P)(+) Transhydrogenase (B-Specific) (EC 1.6.1.1, 1.6.1.2, 1.6.1.3), encoded by hyn:F9K07_28260 or rbn:RBXJA2T_13304 or hyb:Q5W_24145.

Subsystem: Nicotinate and nicotinamide metabolism